# Atrazine degradation - Acinetobacter bereziniae
KEGG pathway aber00791
Organism: Acinetobacter bereziniae (Prokaryotes > Bacteria > other Gammaproteobacteria > Acinetobacter)
Genes are placed on KEGG's reference pathway by orthology. The organism may not use every step.
Class: Metabolism > Xenobiotics biodegradation and metabolism

## Reactions
  Urea => CO2. Urea + H2O <=> CO2 + 2 Ammonia (R00131, EC 3.5.1.5). Catalysed by urease subunit alpha: BSR55_11015; urease subunit beta: BSR55_11020; urease subunit gamma: BSR55_11025.
  Urea => Urea-1-carboxylate. ATP + Urea + HCO3- <=> ADP + Orthophosphate + Urea-1-carboxylate (R00774, EC 6.3.4.6). Catalysed by urea/guanidine carboxylase: BSR55_14190.
  Urea-1-carboxylate => CO2. Urea-1-carboxylate + H2O <=> 2 CO2 + 2 Ammonia (R00005, EC 3.5.1.54). Catalysed by allophanate hydrolase: BSR55_14170, BSR55_16875.
  Urea => HCO3-. Urea + 2 H2O <=> HCO3- + 2 Ammonia (R13420, EC 3.5.1.5). Catalysed by urease subunit alpha: BSR55_11015; urease subunit beta: BSR55_11020; urease subunit gamma: BSR55_11025.
  ATP + Guanidine + HCO3- <=> ADP + Orthophosphate + Carboxyguanidine (R13626, EC 6.3.4.26). Catalysed by urea/guanidine carboxylase: BSR55_14190.
  Carboxyguanidine + H2O <=> Urea-1-carboxylate + Ammonia (R13628, EC 3.5.1.140). Catalysed by carboxyguanidine deiminase: BSR55_14200; carboxyguanidine deiminase: BSR55_14195.

## Compounds on the reference map, across all species
CO2; Urea; HCO3-; Urea-1-carboxylate; Cyanamide; Atrazine; Hydroxyatrazine; N-Isopropylammelide; Cyanuric acid; Biuret; Deisopropylatrazine; Deisopropylhydroxyatrazine; N-Ethylammelide; Deethylatrazine; Deisopropyldeethylatrazine; Ammeline; Ammelide; 2-Chloro-4-hydroxy-6-amino-1,3,5-triazine; Melamine; Cyromazine; N-Cyclopropylammeline; N-Cyclopropylammelide; Guanidine; 1-Carboxybiuret; Urea-1,3-dicarboxylate; Guanylurea; Carboxyguanidine; Triuret
